Cellular respiration > oxidative phosphorylation > cytochrome c > CCM cytochrome c maturation system (system I) > CcmABC complex
Beta vulgaris subsp. vulgaris, MapMan bin assignment (MapMan store resource 534)

Identifier: 2.4.4.2.1
Parent bin: Cellular respiration > oxidative phosphorylation > cytochrome c > CCM cytochrome c maturation system (system I)
Child terms with annotated genes: Cellular respiration > oxidative phosphorylation > cytochrome c > CCM cytochrome c maturation system (system I) > CcmABC complex > ATP-binding component CcmA (2); Cellular respiration > oxidative phosphorylation > cytochrome c > CCM cytochrome c maturation system (system I) > CcmABC complex > integral membrane component CcmB (1); Cellular respiration > oxidative phosphorylation > cytochrome c > CCM cytochrome c maturation system (system I) > CcmABC complex > component CcmC (2)

Cellular respiration > oxidative phosphorylation > cytochrome c > CCM cytochrome c maturation system (system I) > CcmABC complex > ATP-binding component CcmA (2):
- bv3_066910_uzgt
- bv9_204680_csak

Cellular respiration > oxidative phosphorylation > cytochrome c > CCM cytochrome c maturation system (system I) > CcmABC complex > integral membrane component CcmB (1):
q9mfa8

Cellular respiration > oxidative phosphorylation > cytochrome c > CCM cytochrome c maturation system (system I) > CcmABC complex > component CcmC (2):
- bv_010170_agnf
- q85ik9
